# Citrate cycle (TCA cycle) - Gluconacetobacter diazotrophicus PA1 5 (Brazil)
KEGG pathway gdi00020
Organism: Gluconacetobacter diazotrophicus PA1 5 (Brazil) (Prokaryotes > Bacteria > Alphaproteobacteria > Gluconacetobacter)
Derived from the reference map by orthology, which does not show that the pathway is active here.
Class: Metabolism > Carbohydrate metabolism

The citrate cycle (TCA cycle, Krebs cycle) is an important aerobic pathway for the final steps of the oxidation of carbohydrates and fatty acids. The cycle starts with acetyl-CoA, the activated form of acetate, derived from glycolysis and pyruvate oxidation for carbohydrates and from beta oxidation of fatty acids. The two-carbon acetyl group in acetyl-CoA is transferred to the four-carbon compound of oxaloacetate to form the six-carbon compound of citrate. In a series of reactions two carbons in citrate are oxidized to CO2 and the reaction pathway supplies NADH for use in the oxidative phosphorylation and other metabolic processes. The pathway also supplies important precursor metabolites including 2-oxoglutarate. At the end of the cycle the remaining four-carbon part is transformed back to oxaloacetate. According to the genome sequence data, many organisms seem to lack genes for the full cycle, but contain genes for specific segments.

Citrate cycle (TCA cycle, Krebs cycle) (module M00009, complete in this genome):
1. Acetyl-CoA + Oxaloacetate <=> Citrate. Citrate + CoA <=> Acetyl-CoA + H2O + Oxaloacetate (R00351, EC 2.3.3.1). Catalysed by citrate synthase: GDI1830.
2. Citrate <=> Isocitrate. Citrate <=> cis-Aconitate + H2O (R01325, EC 4.2.1.3). Catalysed by aconitate hydratase: acnA (GDI1355). Then: Isocitrate <=> cis-Aconitate + H2O (R01900, EC 4.2.1.3). Catalysed by aconitate hydratase: acnA. Alternatively: Citrate <=> Isocitrate (R01324, EC 4.2.1.3). Catalysed by aconitate hydratase: acnA.
3. Isocitrate => 2-Oxoglutarate. Isocitrate + NADP+ <=> Oxalosuccinate + NADPH + H+ (R01899, EC 1.1.1.42). Catalysed by isocitrate dehydrogenase: icd (GDI0904). Then: Oxalosuccinate <=> 2-Oxoglutarate + CO2 (R00268, EC 1.1.1.42). Catalysed by isocitrate dehydrogenase: icd. Alternatively: Isocitrate + NADP+ <=> 2-Oxoglutarate + CO2 + NADPH + H+ (R00267, EC 1.1.1.42). Catalysed by isocitrate dehydrogenase: icd. Alternatively: Isocitrate + NAD+ <=> 2-Oxoglutarate + CO2 + NADH + H+ (R00709, EC 1.1.1.41). Catalysed by isocitrate dehydrogenase (NAD+): GDI1991.
4. 2-Oxoglutarate + Enzyme N6-(lipoyl)lysine => [Dihydrolipoyllysine-residue succinyltransferase] S-succinyldihydrolipoyllysine. 2-Oxoglutarate + Thiamin diphosphate <=> 3-Carboxy-1-hydroxypropyl-ThPP + CO2 (R00621, EC 1.2.4.2). Catalysed by 2-oxoglutarate dehydrogenase E1 component: sucA (GDI1416). Then: 3-Carboxy-1-hydroxypropyl-ThPP + Enzyme N6-(lipoyl)lysine <=> [Dihydrolipoyllysine-residue succinyltransferase] S-succinyldihydrolipoyllysine + Thiamin diphosphate (R03316, EC 1.2.4.2). Catalysed by 2-oxoglutarate dehydrogenase E1 component: sucA. Alternatively: 2-Oxoglutarate + Enzyme N6-(lipoyl)lysine <=> [Dihydrolipoyllysine-residue succinyltransferase] S-succinyldihydrolipoyllysine + CO2 (R01700, EC 1.2.4.2). Catalysed by 2-oxoglutarate dehydrogenase E1 component: sucA.
5. [Dihydrolipoyllysine-residue succinyltransferase] S-succinyldihydrolipoyllysine <=> Succinyl-CoA + Enzyme N6-(dihydrolipoyl)lysine. Succinyl-CoA + Enzyme N6-(dihydrolipoyl)lysine <=> CoA + [Dihydrolipoyllysine-residue succinyltransferase] S-succinyldihydrolipoyllysine (R02570, EC 2.3.1.61). Catalysed by 2-oxoglutarate dehydrogenase E2 component (dihydrolipoamide succinyltransferase): sucB (GDI1417).
6. Enzyme N6-(dihydrolipoyl)lysine <=> Enzyme N6-(lipoyl)lysine. Enzyme N6-(dihydrolipoyl)lysine + NAD+ <=> Enzyme N6-(lipoyl)lysine + NADH + H+ (R07618, EC 1.8.1.4). Catalysed by dihydrolipoyl dehydrogenase: sucC (GDI1418), lpdA (GDI1942).
7. Succinyl-CoA <=> Succinate. ATP + Succinate + CoA <=> ADP + Orthophosphate + Succinyl-CoA (R00405, EC 6.2.1.5). Catalysed by succinyl-CoA synthetase alpha subunit: sucD (GDI2952); succinyl-CoA synthetase beta subunit: sucC (GDI2951). Alternatively: Succinyl-CoA + Acetate <=> Acetyl-CoA + Succinate (R10343, EC 2.8.3.18). Catalysed by succinyl-CoA:acetate CoA-transferase: GDI1836.
8. Succinate <=> Fumarate. Quinone + Succinate <=> Hydroquinone + Fumarate (R02164, EC 1.3.5.1). Catalysed by succinate dehydrogenase flavoprotein subunit: sdhA (GDI1404); succinate dehydrogenase iron-sulfur subunit: sdhB (GDI1403); succinate dehydrogenase cytochrome b subunit: sdhC (GDI1406); succinate dehydrogenase membrane anchor subunit: sdhD (GDI1405).
9. Fumarate <=> (S)-Malate. (S)-Malate <=> Fumarate + H2O (R01082, EC 4.2.1.2). Catalysed by fumarate hydratase, class I: fumA (GDI0870); fumarate hydratase, class II: fumC (GDI0852).
10. (S)-Malate => Oxaloacetate. (S)-Malate + Quinone <=> Oxaloacetate + Hydroquinone (R00361, EC 1.1.5.4). Catalysed by malate dehydrogenase (quinone): mqo (GDI2161).

Pyruvate oxidation, pyruvate => acetyl-CoA (module M00307, complete in this genome):
1. Pyruvate + Thiamin diphosphate => 2-(alpha-Hydroxyethyl)thiamine diphosphate. Pyruvate + Thiamin diphosphate <=> 2-(alpha-Hydroxyethyl)thiamine diphosphate + CO2 (R00014, EC 1.2.4.1). Catalysed by pyruvate dehydrogenase E1 component subunit alpha: phdA (GDI1939); pyruvate dehydrogenase E1 component subunit beta: pdhB (GDI1940).
2. 2-(alpha-Hydroxyethyl)thiamine diphosphate + Enzyme N6-(lipoyl)lysine <=> [Dihydrolipoyllysine-residue acetyltransferase] S-acetyldihydrolipoyllysine + Thiamin diphosphate (R03270, EC 1.2.4.1). Catalysed by pyruvate dehydrogenase E1 component subunit alpha: phdA; pyruvate dehydrogenase E1 component subunit beta: pdhB.
3. [Dihydrolipoyllysine-residue acetyltransferase] S-acetyldihydrolipoyllysine <=> Acetyl-CoA + Enzyme N6-(dihydrolipoyl)lysine. Acetyl-CoA + Enzyme N6-(dihydrolipoyl)lysine <=> CoA + [Dihydrolipoyllysine-residue acetyltransferase] S-acetyldihydrolipoyllysine (R02569, EC 2.3.1.12). Catalysed by pyruvate dehydrogenase E2 component (dihydrolipoyllysine-residue acetyltransferase): GDI1720, pdhC (GDI1941).
* Alternative to steps 1-3: Pyruvate => Acetyl-CoA. Pyruvate + CoA + NAD+ <=> Acetyl-CoA + CO2 + NADH + H+ (R00209, EC 1.2.1.104). Catalysed by pyruvate dehydrogenase E1 component subunit alpha: phdA; pyruvate dehydrogenase E1 component subunit beta: pdhB; dihydrolipoyl dehydrogenase: sucC, lpdA; pyruvate dehydrogenase E2 component (dihydrolipoyllysine-residue acetyltransferase): GDI1720, pdhC.
4. Enzyme N6-(dihydrolipoyl)lysine <=> Enzyme N6-(lipoyl)lysine. Reaction R07618 (sucC, lpdA), as in step 6 of module M00009.

Further reactions:
* Oxaloacetate => Phosphoenolpyruvate. ATP + Oxaloacetate <=> ADP + Phosphoenolpyruvate + CO2 (R00341, EC 4.1.1.49). Catalysed by phosphoenolpyruvate carboxykinase (ATP): pckA (GDI0610).

Compounds on the reference map, across all species:
Pyruvate; Acetyl-CoA; 2-Oxoglutarate; Oxaloacetate; Succinate; Thiamin diphosphate; Phosphoenolpyruvate; Succinyl-CoA; Fumarate; (S)-Malate; Citrate; Isocitrate; cis-Aconitate; 2-(alpha-Hydroxyethyl)thiamine diphosphate; Oxalosuccinate; 3-Carboxy-1-hydroxypropyl-ThPP; Enzyme N6-(lipoyl)lysine; Enzyme N6-(dihydrolipoyl)lysine; [Dihydrolipoyllysine-residue succinyltransferase] S-succinyldihydrolipoyllysine; [Dihydrolipoyllysine-residue acetyltransferase] S-acetyldihydrolipoyllysine

Modules complete in this genome:
* Citrate cycle, first carbon oxidation, oxaloacetate => 2-oxoglutarate (M00010)
* Citrate cycle, second carbon oxidation, 2-oxoglutarate => oxaloacetate (M00011)
* Gluconeogenesis, oxaloacetate => fructose-6P (M00003)
* Citrate cycle (TCA cycle, Krebs cycle) (M00009)
* Pyruvate oxidation, pyruvate => acetyl-CoA (M00307)

Related pathways:
* Glycolysis / Gluconeogenesis; Ascorbate and aldarate metabolism; Fatty acid biosynthesis; Fatty acid degradation; Oxidative phosphorylation; Arginine biosynthesis; Alanine, aspartate and glutamate metabolism; Valine, leucine and isoleucine degradation; Tyrosine metabolism; D-Amino acid metabolism; Glyoxylate and dicarboxylate metabolism
